FMN biosynthesis in Spirosoma oryzae

Class: Cofactor biosynthesis. Proteins placed by automatic annotation (unreviewed entries).

Sub-pathway: FMN from riboflavin (ATP route)
Step 1 of 1: riboflavin kinase (EC 2.7.1.26); FAD synthase (EC 2.7.7.2). Genes: CLV58_107233 (A0A2T0T3D0)
  riboflavin + ATP = FMN + ADP + H(+) [RHEA:14357]
  FMN + ATP + H(+) = FAD + diphosphate [RHEA:17237]
